Organism: Populus trichocarpa
Source: MapMan bin assignment (PLAZA 5.0)

Subgroup 1 (1):
LOC7497997

Regulatory kinase (1):
- LOC7458550 (probable pyruvate, phosphate dikinase regulatory protein, chloroplastic)

MapMan bin: Carbohydrate metabolism > gluconeogenesis > pyruvate orthophosphate dikinase activity
Identifier: 3.10.2
Parent bin: Carbohydrate metabolism > gluconeogenesis
Child terms with annotated genes: Carbohydrate metabolism > gluconeogenesis > pyruvate orthophosphate dikinase activity > pyruvate orthophosphate dikinase (1); Carbohydrate metabolism > gluconeogenesis > pyruvate orthophosphate dikinase activity > regulatory pyruvate orthophosphate dikinase kinase (1)
